L-ascorbate biosynthesis in Nocardioides scoriae

Class: Cofactor biosynthesis. Proteins placed by automatic annotation (unreviewed entries).

Other members. Genes: SAMN04488570_1328 (A0A1H1Q6S7)
